Multi-process regulation > pyrophosphate homeostasis
Cucumis sativus, MapMan bin assignment (MapMan store resource 536)

Identifier: 27.7
Parent bin: Multi-process regulation
Child terms with annotated genes: Multi-process regulation > pyrophosphate homeostasis > cytosolic pyrophosphatase (3); Multi-process regulation > pyrophosphate homeostasis > plastidial pyrophosphatase (1); Multi-process regulation > pyrophosphate homeostasis > proton-translocating pyrophosphatase (VHP1) (2)

Multi-process regulation > pyrophosphate homeostasis > cytosolic pyrophosphatase (3):
csav3_4g024730 csav3_6g008400 csav3_6g046410

Multi-process regulation > pyrophosphate homeostasis > plastidial pyrophosphatase (1):
csav3_7g007250

Multi-process regulation > pyrophosphate homeostasis > proton-translocating pyrophosphatase (VHP1) (2):
- csav3_1g028050
- csav3_2g007000
